Organism: Rattus norvegicus (translated from human by orthology)
Evidence: text mining, prediction, high-throughput screens or automatic expansion of pathway diagrams; not curated as such by hand

Text-mined or predicted regulation:
Irf9 induces transcription of [this gene product] [ExTRI; PMID 15145216, 20403236, 22252317, 22626811, 8864350, 9186002]
A6HJ62 induces transcription of [this gene product] [ExTRI; PMID 7796811, 8683106, 9831114]
Spi1 induces transcription of [this gene product] [ExTRI; PMID 11244574, 17108032, 20585034]
A0A0G2JXN7 represses transcription of [this gene product] [ExTRI, GEREDB; PMID 11533227, 14581002]
A6HI87 induces transcription of [this gene product] [ExTRI; PMID 17114181, 8660964]
Prdm1 induces transcription of [this gene product] [ExTRI; PMID 1851123, 19828629]
Ssrp1 (FACT complex subunit SSRP1) induces transcription of [this gene product] [ExTRI; PMID 14978477, 1542667]
Tp53 (Cellular tumor antigen p53) induces transcription of [this gene product] [ExTRI; PMID 19416861, 22509910]
A0A8I6AKC1 induces transcription of [this gene product] [ExTRI; PMID 23065153]
A6HAA1 induces transcription of [this gene product] [ExTRI; PMID 2495183]
A6IUK8 induces transcription of [this gene product] [ExTRI; PMID 21399658]
A6JXQ0 induces transcription of [this gene product] [ExTRI; PMID 10894164]
Atf2 (Cyclic AMP-dependent transcription factor ATF-2) induces transcription of [this gene product] [ExTRI; PMID 16641293]
Bcl6 induces transcription of [this gene product] [ExTRI; PMID 24489092]
Cebpb (CCAAT/enhancer-binding protein beta) induces transcription of [this gene product] [ExTRI; PMID 15878863]
Ets2 induces transcription of [this gene product] [ExTRI; PMID 15971268]
F7FAC1 induces transcription of [this gene product] [ExTRI; PMID 10037767]
Mta2 induces transcription of [this gene product] [ExTRI; PMID 18353770]
Rel induces transcription of [this gene product] [ExTRI; PMID 1542667]
Smad7 induces transcription of [this gene product] [ExTRI; PMID 16308570]
Sp1 (Transcription factor Sp1) induces transcription of [this gene product] [ExTRI; PMID 16387799]
Tcf12 (Transcription factor 12) induces transcription of [this gene product] [ExTRI; PMID 21498520]
Thap12 induces transcription of [this gene product] [ExTRI; PMID 20061403]
Usf2 induces transcription of [this gene product] [ExTRI; PMID 17446190]
Znf143 (Zinc finger protein 143) induces transcription of [this gene product] [ExTRI; PMID 7797467]
Transcription factors without a cited paper, each regulates transcription of [this gene product]: A0A8I5ZMQ8, A6IHU9, Foxa1, Tfap2c [PAZAR, DoRothEA confidence D]; A0A8I6AEB9, Hes1 [ReMap, DoRothEA confidence D]; Ebf1 [ENCODE-proximal]

Target: A0A8I6A4N8
Identifier: A0A8I6A4N8